Glutathione metabolism - Streptomyces clavuligerus
KEGG pathway sclf00480
Organism: Streptomyces clavuligerus (Prokaryotes > Bacteria > Actinomycetota > Streptomyces)
Projected from a reference pathway through KEGG orthologs, so not all of it need apply to this organism.
Class: Metabolism > Metabolism of other amino acids

## Reactions
- L-Glutamate => gamma-L-Glutamyl-L-cysteine. ATP + L-Glutamate + L-Cysteine <=> ADP + Orthophosphate + gamma-L-Glutamyl-L-cysteine (R00894, EC 6.3.2.2). Catalysed by glutamate---cysteine ligase: BB341_01700.
- 5-Oxoproline => L-Glutamate. ATP + 5-Oxoproline + 2 H2O <=> ADP + Orthophosphate + L-Glutamate (R00251, EC 3.5.2.9). Catalysed by 5-oxoprolinase (ATP-hydrolysing): BB341_24675; 5-oxoprolinase (ATP-hydrolysing) subunit A: BB341_24690.
- Glutathione => Glutathione disulfide. Hydrogen peroxide + 2 Glutathione <=> Glutathione disulfide + 2 H2O (R00274, EC 1.11.1.9). Catalysed by glutathione peroxidase: BB341_25385.
- Glutathione => Cys-Gly + L-Glutamate. Glutathione + H2O <=> Cys-Gly + L-Glutamate (R00494, EC 3.4.19.13). Catalysed by gamma-glutamyltranspeptidase / glutathione hydrolase: BB341_03805.
- Cys-Gly => Glycine + L-Cysteine. Cys-Gly + H2O <=> L-Cysteine + Glycine (R00899, EC 3.4.11.1, 3.4.11.2). Catalysed by leucyl aminopeptidase: BB341_21135; aminopeptidase N: BB341_19235, BB341_19255, BB341_22045.
- Glutathione + L-Amino acid => (5-L-Glutamyl)-L-amino acid + Cys-Gly. Glutathione + L-Amino acid <=> Cys-Gly + (5-L-Glutamyl)-L-amino acid (R01262, EC 2.3.2.2). Catalysed by gamma-glutamyltranspeptidase / glutathione hydrolase: BB341_03805.
- R-S-Glutathione => R-S-Cysteinylglycine + L-Glutamate. R-S-Glutathione + H2O <=> R-S-Cysteinylglycine + L-Glutamate (R03916, EC 2.3.2.2). Catalysed by gamma-glutamyltranspeptidase / glutathione hydrolase: BB341_03805.
- R-S-Cysteinylglycine => S-Substituted L-cysteine + Glycine. R-S-Cysteinylglycine + H2O <=> S-Substituted L-cysteine + Glycine (R04951, EC 3.4.11.1, 3.4.11.2). Catalysed by leucyl aminopeptidase: BB341_21135; aminopeptidase N: BB341_19235, BB341_19255, BB341_22045.
- NADP+ => NADPH. Isocitrate + NADP+ <=> 2-Oxoglutarate + CO2 + NADPH + H+ (R00267, EC 1.1.1.42). Catalysed by isocitrate dehydrogenase: BB341_23905.
- NADP+ => NADPH. 6-Phospho-D-gluconate + NADP+ <=> D-Ribulose 5-phosphate + CO2 + NADPH + H+ (R01528, EC 1.1.1.44). Catalysed by 6-phosphogluconate dehydrogenase: BB341_14015, BB341_01910.
- NADP+ => NADPH. beta-D-Glucose 6-phosphate + NADP+ <=> D-Glucono-1,5-lactone 6-phosphate + NADPH + H+ (R02736, EC 1.1.1.363, 1.1.1.49). Catalysed by glucose-6-phosphate 1-dehydrogenase: BB341_22370.
- Putrescine => Spermidine. S-Adenosylmethioninamine + Putrescine <=> 5'-Methylthioadenosine + Spermidine (R01920, EC 2.5.1.16). Catalysed by spermidine synthase: BB341_15245.
- Cadaverine => Aminopropylcadaverine. S-Adenosylmethioninamine + Cadaverine <=> 5'-Methylthioadenosine + Aminopropylcadaverine (R08359, EC 2.5.1.16). Catalysed by spermidine synthase: BB341_15245.
